Pathway: Homologous recombination - Pseudoalteromonas agarivorans
KEGG pathway paga03440
Organism: Pseudoalteromonas agarivorans (Prokaryotes > Bacteria > other Gammaproteobacteria > Pseudoalteromonas)
Projected from a reference pathway through KEGG orthologs, so not all of it need apply to this organism.
Class: Genetic Information Processing > Replication and repair

Homologous recombination (HR) is essential for the accurate repair of DNA double-strand breaks (DSBs), potentially lethal lesions. HR takes place in the late S-G2 phase of the cell cycle and involves the generation of a single-stranded region of DNA, followed by strand invasion, formation of a Holliday junction, DNA synthesis using the intact strand as a template, branch migration and resolution. It is investigated that RecA/Rad51 family proteins play a central role. The breast cancer susceptibility protein Brca2 and the RecQ helicase BLM (Bloom syndrome mutated) are tumor suppressors that maintain genome integrity, at least in part, through HR.

## Genes
- pnp (PAGA_a2607): polyribonucleotide nucleotidyltransferase [K00962; EC 2.7.7.8]
- ruvC (PAGA_a2391): crossover junction endodeoxyribonuclease RuvC [K01159; EC 3.1.21.10]
- dnaB (PAGA_a3122): replicative DNA helicase [K02314; EC 5.6.2.3]
- dnaG (PAGA_a3460): DNA primase [K02316; EC 2.7.7.101]
- polA (PAGA_a0322): DNA polymerase I [K02335; EC 2.7.7.7]
- dnaE (PAGA_a1298): DNA polymerase III subunit alpha [K02337; EC 2.7.7.7]
- dnaN (PAGA_a0002): DNA polymerase III subunit beta [K02338; EC 2.7.7.7]
- holC (PAGA_a3107): DNA polymerase III subunit chi [K02339; EC 2.7.7.7]
- holA (PAGA_a2563): DNA polymerase III subunit delta [K02340; EC 2.7.7.7]
- holB (PAGA_a2282): DNA polymerase III subunit delta' [K02341; EC 2.7.7.7]
- dnaQ (PAGA_a0751): DNA polymerase III subunit epsilon [K02342; EC 2.7.7.7]
- dnaQ (PAGA_a2087): DNA polymerase III subunit epsilon [K02342; EC 2.7.7.7]
- dnaQ (PAGA_a2479): DNA polymerase III subunit epsilon [K02342; EC 2.7.7.7]
- dnaX (PAGA_a1521): DNA polymerase III subunit gamma/tau [K02343; EC 2.7.7.7]
- priB (PAGA_a3129): primosomal replication protein N [K02686]
- ssb (PAGA_a0392): single-strand DNA-binding protein [K03111]
- topB (PAGA_a2985): DNA topoisomerase III [K03169; EC 5.6.2.1]
- PAGA_a2411: DNA repair protein SbcC/Rad50 [K03546]
- sbcC (PAGA_b0114): DNA repair protein SbcC/Rad50 [K03546]
- sbcD (PAGA_b0115): DNA repair protein SbcD/Mre11 [K03547]
- ruvA (PAGA_a2390): holliday junction DNA helicase RuvA [K03550]
- ruvB (PAGA_a2389): holliday junction DNA helicase RuvB [K03551; EC 5.6.2.4]
- recA (PAGA_a0885): recombination protein RecA [K03553]
- recX (PAGA_a0735): regulatory protein [K03565]
- recD (PAGA_a2347): exodeoxyribonuclease V alpha subunit [K03581; EC 3.1.11.5]
- recB (PAGA_a2349): exodeoxyribonuclease V beta subunit [K03582; EC 3.1.11.5]
- recC (PAGA_a2350): exodeoxyribonuclease V gamma subunit [K03583; EC 3.1.11.5]
- recO (PAGA_a0945): DNA repair protein RecO (recombination protein O) [K03584]
- recF (PAGA_a0003): DNA replication and repair protein RecF [K03629]
- recN (PAGA_a1541): DNA repair protein RecN (Recombination protein N) [K03631]
- recQ (PAGA_a0675): ATP-dependent DNA helicase RecQ [K03654; EC 5.6.2.4]
- recQ (PAGA_b0197): ATP-dependent DNA helicase RecQ [K03654; EC 5.6.2.4]
- recG (PAGA_a3595): ATP-dependent DNA helicase RecG [K03655; EC 5.6.2.4]
- uvrD (PAGA_a0153): DNA helicase II / ATP-dependent DNA helicase PcrA [K03657; EC 5.6.2.4]
- PAGA_a1310: hypothetical protein [K03657; EC 5.6.2.4]
- priA (PAGA_a0362): primosomal protein N' (replication factor Y) (superfamily II helicase) [K04066; EC 5.6.2.4]
- priC (PAGA_a2514): primosomal replication protein N'' [K04067]
- recR (PAGA_a1523): recombination protein RecR [K06187]
- recJ (PAGA_a0710): single-stranded-DNA-specific exonuclease [K07462; EC 3.1.-.-]
